S-adenosyl-L-methionine biosynthesis in Chlamydomonas eustigma

Class: Amino-acid biosynthesis. Proteins placed by automatic annotation (unreviewed entries).

Sub-pathway: S-adenosyl-L-methionine from L-methionine
Step 1 of 1: methionine adenosyltransferase (EC 2.5.1.6). Genes: CEUSTIGMA_g1052.t1 (A0A250WS39)
  L-methionine + ATP + H2O = S-adenosyl-L-methionine + phosphate + diphosphate [RHEA:21080]
